Organism: Populus trichocarpa
Source: PlantGSEA

Genes (3):
- Potri.001G272100
- Potri.019G070800
- Potri.T076900

Gene set: KEGG_MOLYBDOPTERIN_SYNTHASE_CATALYTIC_SUBUNIT
molybdopterin synthase catalytic subunit
